Path2Models BMID000000141554: Pentose phosphate pathway
Organism: Erwinia tasmaniensis Et1/99
31 reactions and 30 genes.
The model assigns no subsystems; reactions are grouped by the KEGG pathway of their KEGG reaction, so a group may be only a fragment of its pathway. Arrows are two-way because the pipeline did not curate directions.

1. D-fructose-1,6-bisphosphate D-glyceraldehyde-3-phosphate-lyase (glycerone-phosphate-forming), EC 4.1.2.13
   D-fructofuranose 1,6-bisphosphate(4-) <-> D-glyceraldehyde 3-phosphate + glycerone phosphate  (intracellular)
   Genes: ETA_28130

2. 2-dehydro-3-deoxy-D-gluconate-6-phosphate D-glyceraldehyde-3-phosphate-lyase, EC 4.1.2.-, 4.1.2.14
   pyruvate + D-glyceraldehyde 3-phosphate <-> 2-dehydro-3-deoxy-6-phosphonato-D-gluconate(3-)  (intracellular)
   Genes: ETA_12440

3. ATP:2-dehydro-3-deoxy-D-gluconate 6-phosphotransferase, EC 2.7.1.45
   H(+) + 2-dehydro-3-deoxy-6-phosphonato-D-gluconate(3-) + ADP <-> ATP + 2-dehydro-3-deoxy-D-gluconate  (intracellular)
   Genes: ETA_12450 or ETA_34390

4. 2-deoxy-D-ribose-5-phosphate acetaldehyde-lyase (D-glyceraldehyde-3-phosphate-forming), EC 4.1.2.4
   D-glyceraldehyde 3-phosphate + acetaldehyde <-> 2-deoxy-D-ribofuranose 5-phosphate(2-)  (intracellular)
   Genes: ETA_06660

5. R02750, EC 2.7.1.15
   H(+) + 2-deoxy-D-ribofuranose 5-phosphate(2-) + ADP <-> ATP + Deoxyribose  (intracellular)
   Genes: ETA_00170

6. 2-deoxy-D-ribose 1-phosphate 1,5-phosphomutase, EC 5.4.2.7
   2-deoxy-alpha-D-ribose 1-phosphate(2-) <-> 2-deoxy-D-ribofuranose 5-phosphate(2-)  (intracellular)
   Genes: ETA_06680

7. Sedoheptulose-7-phosphate:D-glyceraldehyde-3-phosphate glycolaldehyde transferase, EC 2.2.1.1
   sedoheptulose 7-phosphate(2-) + D-glyceraldehyde 3-phosphate <-> D-xylulose 5-phosphate(2-) + D-ribose 5-phosphate  (intracellular)
   Genes: ETA_10830 or ETA_28160

8. ATP:D-ribose-5-phosphate diphosphotransferase, EC 2.7.6.1
   H(+) + AMP + 5-phosphoribosyl diphosphate <-> ATP + D-ribose 5-phosphate  (intracellular)
   Genes: ETA_18830

9. D-Ribose 1,5-phosphomutase, EC 5.4.2.2, 5.4.2.7
   alpha-D-ribose 1-phosphate(2-) <-> D-ribose 5-phosphate  (intracellular)
   Genes: ETA_06680 or ETA_23210

10. ATP:D-ribose 5-phosphotransferase, EC 2.7.1.15
   H(+) + ADP + D-ribose 5-phosphate <-> ATP + beta-D-ribose  (intracellular)
   Genes: ETA_00170

11. D-ribose-5-phosphate aldose-ketose-isomerase, EC 5.3.1.20, 5.3.1.6
   D-ribulose 5-phosphate(2-) <-> D-ribose 5-phosphate  (intracellular)
   Genes: ETA_28080

12. D-Ribulose-5-phosphate 3-epimerase, EC 5.1.3.1
   D-xylulose 5-phosphate(2-) <-> D-ribulose 5-phosphate(2-)  (intracellular)
   Genes: ETA_32020

13. 6-phospho-D-gluconate:NADP+ 2-oxidoreductase (decarboxylating), EC 1.1.1.-, 1.1.1.44
   CO(2) + D-ribulose 5-phosphate(2-) + NADPH <-> 6-phosphonatooxy-D-gluconate + NADP(+)  (intracellular)
   Genes: ETA_13450

14. 6-Phospho-D-glucono-1,5-lactone lactonohydrolase, EC 3.1.1.31
   H2O + 6-O-phosphono-D-glucono-1,5-lactone <-> H(+) + 6-phosphonatooxy-D-gluconate  (intracellular)
   Genes: ETA_22700

15. ATP:D-Gluconate 6-phosphotransferase, EC 2.7.1.12
   H(+) + 6-phosphonatooxy-D-gluconate + ADP <-> ATP + D-gluconate  (intracellular)
   Genes: ETA_32520

16. D-Glucono-1,5-lactone lactonohydrolase, EC 3.1.1.17
   H2O + D-glucono-1,5-lactone <-> H(+) + D-gluconate  (intracellular)
   Genes: ETA_33580

17. D-Gluconate:(acceptor) 2-oxidoreductase, EC 1.1.99.3
   H(+) + D-gluconate + FAD <-> H(+) + FADH2 + 2-dehydro-D-gluconate  (intracellular)
   Genes: ETA_30600 or ETA_30610 or ETA_34410

18. D-gluconate:NADP+ 2-oxidoreductase, EC 1.1.1.215
   H(+) + 2-dehydro-D-gluconate + NADPH <-> D-gluconate + NADP(+)  (intracellular)
   Genes: ETA_34410 or ETA_30600 or ETA_30610

19. D-glucose-6-phosphate:NADP+ 1-oxidoreductase, EC 1.1.1.49
   H(+) + 6-O-phosphono-D-glucono-1,5-lactone + NADPH <-> NADP(+) + beta-D-glucose 6-phosphate(2-)  (intracellular)
   Genes: ETA_14980

20. alpha-D-Glucose 6-phosphate ketol-isomerase, EC 5.1.3.15, 5.3.1.9
   alpha-D-glucose 6-phosphate(2-) <-> beta-D-glucose 6-phosphate(2-)  (intracellular)
   Genes: ETA_31110 or ETA_15580

21. beta-D-Glucose:NADP+ 1-oxoreductase, EC 1.1.1.119, 1.1.1.47
   H(+) + D-glucono-1,5-lactone + NADPH <-> beta-D-glucose + NADP(+)  (intracellular)
   Genes: ETA_30410

22. beta-D-Glucose:NAD+ 1-oxoreductase, EC 1.1.1.118, 1.1.1.47
   H(+) + NADH(2-) + D-glucono-1,5-lactone <-> beta-D-glucose + NAD(+)  (intracellular)
   Genes: ETA_30410

23. beta-D-Glucose:oxygen 1-oxidoreductase, EC 1.1.3.4, 1.1.3.5
   beta-D-glucose + dioxygen <-> hydrogen peroxide + D-glucono-1,5-lactone  (intracellular)
   Genes: ETA_30410

24. D-glucose:ubiquinone oxidoreductase, EC 1.1.5.2
   D-glucono-1,5-lactone + Ubiquinol <-> D-glucopyranose + Ubiquinone  (intracellular)
   Genes: ETA_23850

25. D-glucose:acceptor 1-oxidoreductase, EC 1.1.99.10, 1.1.99.35
   AH2 + D-glucono-1,5-lactone <-> D-glucopyranose + an oxidized electron acceptor  (intracellular)
   Genes: ETA_23850

26. D-Fructose 6-phosphate:D-glyceraldehyde-3-phosphate glycolaldehyde transferase, EC 2.2.1.1
   D-xylulose 5-phosphate(2-) + D-erythrose 4-phosphate(2-) <-> D-glyceraldehyde 3-phosphate + beta-D-fructofuranose 6-phosphate(2-)  (intracellular)
   Genes: ETA_10830 or ETA_28160

27. sedoheptulose-7-phosphate:D-glyceraldehyde-3-phosphate glyceronetransferase, EC 2.2.1.2
   D-erythrose 4-phosphate(2-) + beta-D-fructofuranose 6-phosphate(2-) <-> sedoheptulose 7-phosphate(2-) + D-glyceraldehyde 3-phosphate  (intracellular)
   Genes: ETA_07020 or ETA_10840

28. ATP:D-fructose-6-phosphate 1-phosphotransferase, EC 2.7.1.11
   H(+) + D-fructofuranose 1,6-bisphosphate(4-) + ADP <-> ATP + beta-D-fructofuranose 6-phosphate(2-)  (intracellular)
   Genes: ETA_00980 or ETA_01120 or ETA_29370

29. D-Fructose-1,6-bisphosphate 1-phosphohydrolase, EC 3.1.3.11
   H2O + D-fructofuranose 1,6-bisphosphate(4-) <-> beta-D-fructofuranose 6-phosphate(2-) + phosphate  (intracellular)
   Genes: ETA_01120 or ETA_29370 or ETA_00980

30. alpha-D-Glucose 6-phosphate ketol-isomerase, EC 5.3.1.9
   beta-D-fructofuranose 6-phosphate(2-) <-> alpha-D-glucose 6-phosphate(2-)  (intracellular)
   Genes: ETA_31110

31. ADP:D-fructose-6-phosphate 1-phosphotransferase, EC 2.7.1.146
   H(+) + AMP + D-fructofuranose 1,6-bisphosphate(4-) <-> ADP + beta-D-fructofuranose 6-phosphate(2-)  (intracellular)
   Genes: ETA_00980 or ETA_01120 or ETA_29370

Genes: ETA_28130, ETA_00980, ETA_01120, ETA_29370, ETA_31110, ETA_15580, ETA_12440, ETA_00170, ETA_06680, ETA_06660, ETA_18830, ETA_23210, ETA_10830, ETA_28160, ETA_28080, ETA_32020, ETA_13450, ETA_22700, ETA_14980, ETA_12450, ETA_34390, ETA_32520, ETA_33580, ETA_23850, ETA_30410, ETA_30600, ETA_30610, ETA_34410, ETA_07020, ETA_10840